A KEGG organism pathway
Organism: Pseudoalteromonas issachenkonii (Prokaryotes > Bacteria > other Gammaproteobacteria > Pseudoalteromonas)
The steps and any description are KEGG's general ones. This genome's genes are matched to them by orthology.
Only part of this genome's gene assignments is listed here.

[Reactions]
L-Alanine => L-Alanyl-tRNA. ATP + L-Alanine + tRNA(Ala) <=> AMP + Diphosphate + L-Alanyl-tRNA (R03038, EC 6.1.1.7). Catalysed by alanyl-tRNA synthetase: PI2015_0611.
L-Asparagine => L-Asparaginyl-tRNA(Asn). ATP + L-Asparagine + tRNA(Asn) <=> AMP + Diphosphate + L-Asparaginyl-tRNA(Asn) (R03648, EC 6.1.1.22). Catalysed by asparaginyl-tRNA synthetase: PI2015_1535.
L-Glutamine => Glutaminyl-tRNA. ATP + L-Glutamine + tRNA(Gln) <=> AMP + Diphosphate + Glutaminyl-tRNA (R03652, EC 6.1.1.18). Catalysed by glutaminyl-tRNA synthetase: PI2015_1560.
L-Lysine => L-Lysyl-tRNA. ATP + L-Lysine + tRNA(Lys) <=> AMP + Diphosphate + L-Lysyl-tRNA (R03658, EC 6.1.1.6). Catalysed by lysyl-tRNA synthetase, class II: PI2015_2472.
L-Phenylalanine => L-Phenylalanyl-tRNA(Phe). ATP + L-Phenylalanine + tRNA(Phe) <=> AMP + Diphosphate + L-Phenylalanyl-tRNA(Phe) (R03660, EC 6.1.1.20). Catalysed by phenylalanyl-tRNA synthetase beta chain: PI2015_1112.
L-Threonine => L-Threonyl-tRNA(Thr). ATP + L-Threonine + tRNA(Thr) <=> AMP + Diphosphate + L-Threonyl-tRNA(Thr) (R03663, EC 6.1.1.3). Catalysed by threonyl-tRNA synthetase: PI2015_1389.
L-Tryptophan => L-Tryptophanyl-tRNA(Trp). ATP + L-Tryptophan + tRNA(Trp) <=> AMP + Diphosphate + L-Tryptophanyl-tRNA(Trp) (R03664, EC 6.1.1.2). Catalysed by tryptophanyl-tRNA synthetase: PI2015_0311.

[Other genes on the map]
PI2015_R072: tRNA-Asn [K14220]
PI2015_R038: tRNA-Asp [K14221]
PI2015_R084: tRNA-Glu [K14224]
PI2015_R060: tRNA-Lys [K14229]
PI2015_R061: tRNA-Lys [K14229]
PI2015_R006: tRNA-Ser [K14233]
PI2015_R115: tRNA-Ser [K14233]
PI2015_R015: tRNA-Trp [K14235]
PI2015_R070: tRNA-Tyr [K14236]
PI2015_R071: tRNA-Tyr [K14236]

The pathway described above: Aminoacyl-tRNA biosynthesis - Pseudoalteromonas issachenkonii
KEGG pathway pia00970
Class: Genetic Information Processing > Translation
